Organism: Glycine max
Source: MapMan bin assignment (MapMan store resource 533)

Genes assigned to this bin (4):
LOC100779087 LOC100797803 LOC100805689 LOC100808297

MapMan bin: Phytohormone action > strigolactone > biosynthesis > monooxygenase (MAX1)
Identifier: 11.9.1.4
Parent bin: Phytohormone action > strigolactone > biosynthesis
